Agrobacterium tumefaciens S33

Carbohydrate-active enzymes of this genome, by CAZy family (locus or protein name [GenBank protein]).
Taxonomy ID: 358
Lineage: cellular organisms; Bacteria; Pseudomonadati; Pseudomonadota; Alphaproteobacteria; Hyphomicrobiales; Rhizobiaceae; Rhizobium/Agrobacterium group; Agrobacterium; complex; Agrobacterium tumefaciens
Glycoside Hydrolases (GH) in 47 proteins; GlycosylTransferases (GT) in 51 proteins; Polysaccharide Lyases (PL) in 1 proteins; Carbohydrate Esterases (CE) in 4 proteins; Carbohydrate-Binding Modules (CBM) in 8 proteins

GH1
  AWN88_10085 [AMD58880.1]
GH2
  AWN88_12450 [AMD59110.1]
  AWN88_17765 [AMD60059.1]
GH3
  AWN88_13505 [AMD59291.1]
GH4
  AWN88_02375 [AMD57121.1]
  AWN88_02400 [AMD57126.1]
GH8
  AWN88_03425 [AMD57313.1]
GH10
  AWN88_16730 [AMD59875.1]
GH13
  AWN88_22325 [AMD61645.1]
  AWN88_06585 [AMD57882.1]
  AWN88_16420 [AMD59822.1]
GH16
  AWN88_08650 [AMD58237.1]
  AWN88_05565 [AMD57694.1]
GH19
  AWN88_24375 [AMD61221.1]
GH20
  AWN88_17870 [AMD60079.1]
GH23
  AWN88_15560 [AMD61525.1]
  AWN88_10975 [AMD58665.1]
  AWN88_24710 [AMD61693.1]
  AWN88_19485 [AMD60370.1]
  AWN88_15535 [AMD59665.1]
GH25
  AWN88_15575 [AMD59670.1]
  AWN88_20725 [AMD60578.1]
GH26
  AWN88_03450 [AMD57317.1]
GH28
  AWN88_02925 [AMD58757.1]
  AWN88_10760 [AMD58623.1]
GH31
  AWN88_03325 [AMD57294.1]
GH32
  AWN88_24330 [AMD61682.1]
GH33
  AWN88_06295 [AMD57828.1]
GH51
  AWN88_10895 [AMD58649.1]
GH78
  AWN88_00575 [AMD56814.1]
GH102
  AWN88_19075 [AMD60304.1]
GH103
  AWN88_17325 [AMD59980.1]
  AWN88_07855 [AMD58839.1]
  AWN88_20080 [AMD60468.1]
  AWN88_15580 [AMD59671.1]
GH105
  AWN88_02920 [AMD57221.1]
  AWN88_10765 [AMD58624.1]
GH108
  AWN88_22495 [AMD60890.1]
GH154
  AWN88_10875 [AMD58645.1]
GHnc
  AWN88_17120 [AMD59944.1]
  AWN88_22215 (fragment) [AMD61643.1]
GT1
  AWN88_17850 [AMD60076.1]
  AWN88_17840 [AMD60074.1]
GT2
  AWN88_06135 [AMD57801.1]
  AWN88_05580 [AMD57697.1]
  AWN88_03460 [AMD57318.1]
  AWN88_16740 [AMD59877.1]
  AWN88_05550 [AMD57692.1]
  AWN88_02720 [AMD57184.1]
  AWN88_16040 [AMD59754.1]
  AWN88_16735 [AMD59876.1]
  AWN88_05575 [AMD57696.1]
  AWN88_08730 [AMD58253.1]
  AWN88_05540 [AMD57690.1]
  AWN88_21760 [AMD60758.1]
  AWN88_07645 [AMD58062.1]
  AWN88_03435 [AMD57315.1]
  AWN88_05585 [AMD57698.1]
GT4
  AWN88_16430 [AMD59824.1]
  AWN88_08680 [AMD58243.1]
  AWN88_17805 [AMD60067.1]
  AWN88_22935 [AMD61653.1]
  AWN88_15870 [AMD59723.1]
  AWN88_08675 [AMD58242.1]
  AWN88_17845 [AMD60075.1]
  AWN88_11540 [AMD61461.1]
  AWN88_08670 [AMD58241.1]
  AWN88_08720 [AMD58251.1]
  AWN88_03255 [AMD57281.1]
GT5
  AWN88_05470 [AMD57676.1]
  AWN88_01920 [AMD57044.1]
GT19
  AWN88_12240 [AMD59073.1]
GT21
  AWN88_13960 [AMD61508.1]
GT25
  AWN88_13925 [AMD59368.1]
  AWN88_15325 [AMD59626.1]
GT26
  AWN88_16750 [AMD61548.1]
GT28
  AWN88_15470 [AMD59653.1]
GT30
  AWN88_23125 [AMD61001.1]
GT32
  AWN88_23830 [AMD61122.1]
GT35
  AWN88_05455 [AMD58800.1]
GT51
  AWN88_20140 [AMD60478.1]
  AWN88_12020 [AMD59033.1]
  AWN88_24275 [AMD61680.1]
  AWN88_08280 [AMD58172.1]
  AWN88_18470 [AMD61568.1]
GT84+GH189+GH94
  AWN88_18520 [AMD60201.1]
GT119
  AWN88_15475 [AMD59654.1]
GT121
  AWN88_21775 [AMD60760.1]
GTnc
  AWN88_22290 (fragment) [AMD60851.1]
  AWN88_05570 [AMD57695.1]
  AWN88_23260 [AMD61026.1]
GTnc+GTnc
  AWN88_02730 [AMD57186.1]
PL15
  AWN88_06880 [AMD57928.1]
CE4
  AWN88_16975 [AMD59917.1]
  AWN88_16575 [AMD59849.1]
CE9
  AWN88_17925 [AMD60090.1]
CE11
  AWN88_15430 [AMD59645.1]
CBM48+GH13
  AWN88_01930 [AMD57046.1]
  AWN88_05480 [AMD57678.1]
  AWN88_05460 [AMD57674.1]
  AWN88_04340 [AMD57480.1]
CBM50
  AWN88_19210 [AMD60327.1]
  AWN88_07895 [AMD58109.1]
  AWN88_24910 [AMD61314.1]
CBM50+CBM50
  AWN88_13460 [AMD59282.1]